Organism: Steroidobacter denitrificans. Proteins placed by automatic annotation (unreviewed entries).

Other members. Genes: lspA (ACG33_11260, A0A127FB82)

Pathway: lipoprotein biosynthesis (signal peptide cleavage) (protein modification) in Steroidobacter denitrificans.
